L-homocysteine biosynthesis in Terrihabitans soli

Class: Amino-acid biosynthesis. Proteins placed by automatic annotation (unreviewed entries).

Sub-pathway: L-homocysteine from S-adenosyl-L-homocysteine
Step 1 of 1: adenosylhomocysteinase (EC 3.13.2.1). Genes: ahcY (IZ6_28480, A0A6S6QL97)
  S-adenosyl-L-homocysteine + H2O = L-homocysteine + adenosine [RHEA:21708]
